Gut microbiome atlas model msp_0702: Steroid hormone biosynthesis
Organism: unclassified Barnesiellaceae (metagenomic species pangenome msp_0702)
7 reactions.
The model file names no subsystems; reactions are grouped by the subsystem or pathway that their identifiers have in BiGG, VMH, KEGG or MetaCyc, so a group may be only a fragment of its pathway.

1. 5alpha-pregnane-3,20-dione:NADP+ 5-oxidoreductase, EC 1.3.1.30
   NADPH + H+ + Progesterone -> NADP + 5alpha-Pregnane-3,20-dione  (cytosol)

2. Estrone 3-sulfate sulfohydrolase, EC 3.1.6.1
   H2O + Estrone 3-sulfate -> Sulfate + H+ + Estrone  (cytosol)

3. Cortolone:NAD+ oxidoreductase, EC 1.1.1.53
   NADH + H+ + Urocortisone -> NAD + Cortolone  (cytosol)

4. Cortol:NAD+ oxidoreductase, EC 1.1.1.53
   NADH + H+ + Urocortisol -> NAD + Cortol  (cytosol)

5. 3alpha,20alpha,21-Trihydroxy-5beta-pregnane-11-one:NAD+, EC 1.1.1.53
   NADH + H+ + 5beta-Pregnane-3alpha,21-diol-11,20-dione -> NAD + 3alpha,20alpha,21-Trihydroxy-5beta-pregnane-11-one  (cytosol)

6. Pregnanediol:NAD+ oxidoreductase, EC 1.1.1.53
   NADH + H+ + 3alpha-Hydroxy-5beta-pregnane-20-one -> NAD + Diol  (cytosol)

7. 5alpha-Dihydrodeoxycorticosterone:NADP+ 5-oxidoreductase, EC 1.3.1.30
   NADPH + H+ + DOC <-> NADP + Allopregnane-21-ol-3,20-dione  (cytosol)